4-aminobutanoate degradation in Bagarius yarrelli

Class: Amino-acid degradation. Proteins placed by automatic annotation (unreviewed entries).

Other members. Genes: Baya_14395 (A0A556V8Q8)
